7,8-dihydroneopterin triphosphate biosynthesis in Aequorivita viscosa

Class: Cofactor biosynthesis. Proteins placed by automatic annotation (unreviewed entries).

Sub-pathway: 7,8-dihydroneopterin triphosphate from GTP
Step 1 of 1: GTP cyclohydrolase I (EC 3.5.4.16). Genes: folE (SAMN04487908_104164, A0A1M6D6Y3), folE (SAMN04487908_10945, A0A1M6GD27)
  GTP + H2O = 7,8-dihydroneopterin 3'-triphosphate + formate + H(+) [RHEA:17473]
